A KEGG organism pathway
Organism: Sphingosinicella sp. BN140058 (Prokaryotes > Bacteria > Alphaproteobacteria > Sphingosinicella)
Projected from a reference pathway through KEGG orthologs, so not all of it need apply to this organism.
Only part of this genome's gene assignments is listed here.

[Reactions]
* Anthranilate => Anthraniloyl-CoA. ATP + Anthranilate + CoA <=> AMP + Diphosphate + Anthraniloyl-CoA (R00982, EC 6.2.1.32). Catalysed by 2-aminobenzoate-CoA ligase: ETR14_04615.
* Anthraniloyl-CoA => 2-Amino-5-oxocyclohex-1-enecarbonyl-CoA. Anthraniloyl-CoA + Oxygen + 2 NADH + 2 H+ <=> 2-Amino-5-oxocyclohex-1-enecarbonyl-CoA + H2O + 2 NAD+ (R03998, EC 1.14.13.40). Catalysed by anthraniloyl-CoA monooxygenase: ETR14_04590.
* Anthraniloyl-CoA => 2-Amino-5-oxocyclohex-1-enecarbonyl-CoA. Anthraniloyl-CoA + Oxygen + 2 NADPH + 2 H+ <=> 2-Amino-5-oxocyclohex-1-enecarbonyl-CoA + H2O + 2 NADP+ (R03999, EC 1.14.13.40). Catalysed by anthraniloyl-CoA monooxygenase: ETR14_04590.
* Vanillate => 3,4-Dihydroxybenzoate. Vanillate + Oxygen + NADH + H+ <=> 3,4-Dihydroxybenzoate + NAD+ + H2O + Formaldehyde (R05274, EC 1.14.13.82). Catalysed by vanillate monooxygenase: ETR14_08005.
* 3,4-Dihydroxybenzoate => 4-Carboxy-2-hydroxymuconate semialdehyde. 3,4-Dihydroxybenzoate + Oxygen <=> 4-Carboxy-2-hydroxymuconate semialdehyde (R01632, EC 1.13.11.8). Catalysed by protocatechuate 4,5-dioxygenase, alpha chain: ligA (ETR14_07930); protocatechuate 4,5-dioxygenase, beta chain: ETR14_07925.
* Links Ferulate and Feruloyl-CoA. Ferulate + CoA + ATP <=> Feruloyl-CoA + Products of ATP breakdown (R05744, EC 6.2.1.34). Catalysed by trans-feruloyl-CoA synthase: ETR14_08025, ETR14_12505.
* Crotonoyl-CoA => (S)-3-Hydroxybutanoyl-CoA. (S)-3-Hydroxybutanoyl-CoA <=> Crotonoyl-CoA + H2O (R03026, EC 4.2.1.17). Catalysed by enoyl-CoA hydratase: ETR14_00805.
* Thiobenzamide => Thiobenzamide S-oxide. Thiobenzamide + Oxygen + NADPH + H+ <=> Thiobenzamide S-oxide + NADP+ + H2O (R07836, EC 1.14.13.-). Catalysed by monooxygenase: ETR14_18575.
* Thiobenzamide S-oxide => Thiobenzamide S,S-dioxide. Thiobenzamide S-oxide + NADPH + H+ + Oxygen <=> Thiobenzamide S,S-dioxide + NADP+ + H2O (R07837, EC 1.14.13.-). Catalysed by monooxygenase: ETR14_18575.
* Benzamide => Benzoate. Benzamide + H2O <=> Benzoate + Ammonia (R05590, EC 3.5.1.4). Catalysed by amidase: ETR14_09635.
* 3-O-Methylgallate => 2-Pyrone-4,6-dicarboxylate. 3-O-Methylgallate + Oxygen <=> 2-Pyrone-4,6-dicarboxylate + Methanol (R04280, EC 1.13.11.8). Catalysed by protocatechuate 4,5-dioxygenase, alpha chain: ligA; protocatechuate 4,5-dioxygenase, beta chain: ETR14_07925.
* 2-Pyrone-4,6-dicarboxylate => (1E)-4-Oxobut-1-ene-1,2,4-tricarboxylate. 2-Pyrone-4,6-dicarboxylate + H2O <=> (1E)-4-Oxobut-1-ene-1,2,4-tricarboxylate (R04277, EC 3.1.1.57). Catalysed by 2-pyrone-4,6-dicarboxylate lactonase: ETR14_07960.
* Gallate => (1E)-4-Oxobut-1-ene-1,2,4-tricarboxylate. Gallate + Oxygen <=> (1E)-4-Oxobut-1-ene-1,2,4-tricarboxylate (R09565, EC 1.13.11.8). Catalysed by protocatechuate 4,5-dioxygenase, alpha chain: ligA; protocatechuate 4,5-dioxygenase, beta chain: ETR14_07925.
* 3-O-Methylgallate => 4-Carboxy-2-hydroxy-6-methoxy-6-oxohexa-2,4-dienoate. 3-O-Methylgallate + Oxygen <=> 4-Carboxy-2-hydroxy-6-methoxy-6-oxohexa-2,4-dienoate (R09272, EC 1.13.11.8). Catalysed by protocatechuate 4,5-dioxygenase, alpha chain: ligA; protocatechuate 4,5-dioxygenase, beta chain: ETR14_07925.
* 2-Hydroxy-2-hydropyrone-4,6-dicarboxylate + NAD+ <=> 2-Pyrone-4,6-dicarboxylate + NADH + H+ (R04278, EC 1.1.1.312). Catalysed by 2-hydroxy-4-carboxymuconate semialdehyde hemiacetal dehydrogenase: ETR14_07920.
* 2-Hydroxy-2-hydropyrone-4,6-dicarboxylate + NADP+ <=> 2-Pyrone-4,6-dicarboxylate + NADPH + H+ (R04279, EC 1.1.1.312). Catalysed by 2-hydroxy-4-carboxymuconate semialdehyde hemiacetal dehydrogenase: ETR14_07920.

[Other genes on the map]
* ETR14_08000: p-hydroxycinnamoyl CoA hydratase\/lyase [K18383; EC 4.1.2.61]

Name of this pathway: Aminobenzoate degradation - Sphingosinicella sp. BN140058
KEGG pathway sphs00627
Class: Metabolism > Xenobiotics biodegradation and metabolism
